# DNA replication - Aspergillus nidulans
KEGG pathway ani03030
Organism: Aspergillus nidulans (Eukaryotes > Fungi > Ascomycetes > Eurotiomycetes)
Projected from a reference pathway through KEGG orthologs, so not all of it need apply to this organism.
Class: Genetic Information Processing > Replication and repair

Genes:
ANIA_05188: RNA-DNA hybrid ribonuclease [K03469; EC 3.1.26.4]
ANIA_07423: replication factor A subunit protein RFA1 [K07466]
ANIA_03653: bifunctional ATP-dependent DNA helicase/ssDNA endodeoxyribonuclease DNA2 [K10742; EC 5.6.2.3, 3.1.-.-]
ANIA_02764: multifunctional nuclease RAD27 [K04799; EC 3.1.-.-]
ANIA_06069: hypothetical protein [K10747; EC 6.5.1.1, 6.5.1.6, 6.5.1.7]
ANIA_10755: hypothetical protein [K02320; EC 2.7.7.7]
ANIA_10855: hypothetical protein [K02321]
ANIA_03033: DNA primase subunit PRI1 [K02684; EC 2.7.7.102]
ANIA_00260: DNA primase subunit PRI2 [K02685]
ANIA_07325: DNA-directed DNA polymerase delta POL3 [K02327; EC 2.7.7.7]
ANIA_07308: hypothetical protein [K03504]
ANIA_02446: hypothetical protein [K03505]
ANIA_03067: DNA polymerase epsilon catalytic subunit [K02324; EC 2.7.7.7]
ANIA_07439: DNA polymerase epsilon noncatalytic subunit [K02325; EC 2.7.7.7]
ANIA_02491: MCM DNA helicase complex subunit MCM2 [K02540; EC 5.6.2.3]
ANIA_10497: MCM DNA helicase complex subunit MCM3 [K02541; EC 5.6.2.3]
ANIA_10498: hypothetical protein [K02541; EC 5.6.2.3]
ANIA_06070: MCM DNA helicase complex subunit MCM4 [K02212; EC 5.6.2.3]
ANIA_07994: MCM DNA helicase complex subunit MCM5 [K02209; EC 5.6.2.3]
ANIA_00228: MCM DNA helicase complex subunit MCM6 [K02542; EC 5.6.2.3]
ANIA_05992: mini-chromosome maintenance complex protein 7 [K02210; EC 5.6.2.3]
ANIA_00582: hypothetical protein [K10739]
ANIA_06303: replication factor C subunit 1 [K10754]
ANIA_02969: hypothetical protein [K10755]
ANIA_06517: hypothetical protein [K10755]
ANIA_08064: replication factor C subunit 3 [K10756]
ANIA_06300: replication factor C subunit 5 [K10756]
ANIA_05114: ribonuclease H2 catalytic subunit RNH201 [K10743; EC 3.1.26.4]
ANIA_07493: hypothetical protein [K10745]
